One subsystem of 651561.15 (emmamglass/ProbioticsAndWomensHealth), a genome-scale metabolic model of Chryseobacterium arthrosphaerae: 24 reactions and 25 genes.
The model file names no subsystems; reactions are grouped by the subsystem or pathway that their identifiers have in BiGG, VMH, KEGG or MetaCyc, so a group may be only a fragment of its pathway.
Gene identifiers with a prefix, such as aym:YM304_37040, appear to be sequence matches in KEGG and can belong to other species.

- L-1-Lysophosphatidylethanolamine + H2O <-> Carboxylic acid + H+ + Glycerophosphoethanolamine in the cytosol. L-2-Lysophosphatidylethanolamine aldehydohydrolase (EC 3.1.1.5), encoded by aym:YM304_37040 or rhg:EXZ61_03770 or dal:Dalk_2094.
- L-2-Lysophosphatidylethanolamine + H2O <-> Carboxylic acid + H+ + Glycerophosphoethanolamine in the cytosol. 1-Acyl-sn-glycero-3-phosphoethanolamine aldehydohydrolase (EC 3.1.1.5), encoded by aym:YM304_37040 or rhg:EXZ61_03770 or tpty:NCTC11468_01450 or dal:Dalk_2094.
- 2-Lysolecithin + H2O <-> Carboxylic acid + H+ + Glycerophosphocholine in the cytosol. 2-Lysophosphatidylcholine Acylhydrolase (EC 3.1.1.5), encoded by aym:YM304_37040 or rhg:EXZ61_03770 or tpty:NCTC11468_01450 or dal:Dalk_2094.
- Glycerophosphocholine + H2O -> Choline + H+ + Glycerol-3-phosphate in the cytosol. Sn-Glycero-3-Phosphocholine Glycerophosphohydrolase (EC 3.1.4.2, 3.1.4.46), encoded by euz:DVS28_a5011 or carh:EGY05_03080 or carh:EGY05_08815 or rsi:Runsl_2747 or run:DR864_12175.
- Glycerol-3-phosphate + FAD <-> Glycerone-phosphate + FADH2 in the cytosol. RXN-6841 (EC 1.1.5.3, 1.1.99.5), encoded by ccl:Clocl_3405 or carh:EGY05_24175.
- NAD + Glycerol-3-phosphate <-> NADH + H+ + Glycerone-phosphate in the cytosol. 1.1.1.8-RXN (EC 1.1.1.94), encoded by carh:EGY05_01820.
- NADP + Glycerol-3-phosphate <-> NADPH + H+ + Glycerone-phosphate in the cytosol. Glycerol-3-Phosphate Dehydrogenase (Nad(P)+)-(Nadp) (EC 1.1.1.94), encoded by carh:EGY05_01820.
- Phosphatidylglycerol + H2O <-> H+ + Glycerol-3-phosphate + 1,2-Diacyl-sn-glycerol in the cytosol. Phosphatidylglycerol cholinephosphohydrolase (EC 3.1.4.3), encoded by carh:EGY05_19810 or mnr:ACZ75_02075.
- CTP + Glycerol-3-phosphate <-> CDPglycerol + PPi in the cytosol. CTP:sn-glycerol-3-phosphate cytidylyltransferase (EC 2.7.7.39), encoded by carh:EGY05_05740.
- Glycerol-3-phosphate + CDP-diacylglycerol <-> CMP + H+ + Phosphatidylglycerophosphate in the cytosol. CDPdiacylglycerol:sn-glycerol-3-phosphate 3-phosphatidyltransferase (EC 2.7.8.5), encoded by carh:EGY05_18205.
- Phosphatidylglycerophosphate + H2O <-> Phosphate + Phosphatidylglycerol in the cytosol. Phosphatidylglycerophosphate phosphohydrolase (EC 3.1.3.27), encoded by carh:EGY05_03465.
- 2 Phosphatidylglycerol <-> Cardiolipin + Glycerol in the cytosol. cardiolipin synthase (EC 2.7.8.-), encoded by myv:G155_14065.
- Phosphatidylethanolamine + H2O <-> Phosphoethanolamine + H+ + 1,2-Diacyl-sn-glycerol in the cytosol. Phosphatidylethanolamine Ethanolaminephosphohydrolase (EC 3.1.4.3), encoded by carh:EGY05_19810 or mnr:ACZ75_02075.
- H2O + Lecithin <-> H+ + Choline + 1,2-diacyl-sn-glycerol 3-phosphate in the cytosol. Phosphatidylcholine phosphatidohydrolase (EC 3.1.4.4), encoded by ddf:DEFDS_1842.
- CTP + 1,2-diacyl-sn-glycerol 3-phosphate <-> PPi + CDP-diacylglycerol in the cytosol. CTP:phosphatidate cytidyltransferase (EC 2.7.7.41), encoded by carh:EGY05_23260 or carh:EGY05_18210.
- H2O + Phosphatidylethanolamine <-> H+ + Aminoethanol + 1,2-diacyl-sn-glycerol 3-phosphate in the cytosol. Phosphatidylethanolamine phosphatidohydrolase (EC 3.1.4.4), encoded by ddf:DEFDS_1842.
- Aminoethanol -> NH3 + Acetaldehyde in the cytosol. Ethanolamine Ammonia-Lyase (Acetaldehyde-Forming) (EC 4.3.1.7), encoded by fpla:A4U99_13320.
- 3-Lysolecithin + H2O <-> H+ + Glycerophosphocholine + Fatty acid in the cytosol. 2-Acyl-sn-glycero-3-phosphocholine acylhydrolase (EC 3.1.1.5), encoded by aym:YM304_37040 or rhg:EXZ61_03770 or dal:Dalk_2094.
- Glycerophosphoethanolamine + H2O -> Aminoethanol + H+ + Glycerol-3-phosphate in the cytosol. Glycerophosphodiester phosphodiesterase (Glycerophosphoethanolamine) (EC 3.1.4.2, 3.1.4.46), encoded by euz:DVS28_a5011 or carh:EGY05_03080 or carh:EGY05_08815 or rsi:Runsl_2747 or run:DR864_12175.
- sn-3-O-(Geranylgeranyl)glycerol 1-phosphate + Geranylgeranyl diphosphate -> 2,3-Bis-O-(geranylgeranyl)glycerol 1-phosphate + PPi + H+ in the cytosol. Geranylgeranyl Diphosphate:Sn-3-O-(Geranylgeranyl)Glycerol 1-Phosphate Geranylgeranyltransferase (EC 2.5.1.42), encoded by carh:EGY05_10095.
- H+ + ps_BS <-> CO2 + Phosphatidylethanolamine in the cytosol. Phsophatidyl-L-serine carboxy-lyase (EC 4.1.1.65), encoded by carh:EGY05_23265.
- S-Adenosyl-L-methionine + Phosphatidylethanolamine <-> Phosphatidyl-N-methylethanolamine + S-Adenosyl-homocysteine + H+ in the cytosol. S-Adenosyl-L-methionine:phosphatidylethanolamine N-methyltransferase (EC 2.1.1.17), encoded by cavi:CAV_0751.
- Phosphatidyl-N-dimethylethanolamine + S-Adenosyl-L-methionine <-> Lecithin + S-Adenosyl-homocysteine + H+ in the cytosol. S-Adenosyl-L-Methionine:Phosphatidyl-N-Dimethylethanolamine N-Methyltransferase (EC 2.1.1.71), encoded by cavi:CAV_0751.
- S-Adenosyl-L-methionine + Phosphatidyl-N-methylethanolamine <-> S-Adenosyl-homocysteine + H+ + Phosphatidyl-N-dimethylethanolamine in the cytosol. Phosphatidyl-N-Methylethanolamine N-Methyltransferase (EC 2.1.1.71), encoded by cavi:CAV_0751.

Genes: ccl:Clocl_3405, carh:EGY05_24175, euz:DVS28_a5011, carh:EGY05_03080, carh:EGY05_08815, rsi:Runsl_2747, run:DR864_12175, myv:G155_14065, aym:YM304_37040, rhg:EXZ61_03770, dal:Dalk_2094, tpty:NCTC11468_01450, carh:EGY05_10095, carh:EGY05_01820, carh:EGY05_19810, mnr:ACZ75_02075, cavi:CAV_0751, carh:EGY05_05740, carh:EGY05_03465, carh:EGY05_23260, carh:EGY05_18210, ddf:DEFDS_1842, carh:EGY05_18205, carh:EGY05_23265, fpla:A4U99_13320

Subsystem: Glycerophospholipid metabolism